Transport, Inner Membrane in Candidatus Moranella endobia PCIT
Subsystem of KBase model GCF_000219175.1, a genome-scale metabolic model of Candidatus Moranella endobia PCIT. It holds 13 reactions and 4 genes.
The model file names no subsystems; reactions are grouped by the subsystem or pathway that their identifiers have in BiGG, VMH, KEGG or MetaCyc, so a group may be only a fragment of its pathway.

- Phosphoenolpyruvate [cytosol] + GLUM [extracellular space] ⇌ Pyruvate [cytosol] + D-Glucosamine phosphate [cytosol]. D-glucosamine transport via PEP:Pyr PTS, encoded by MEPCIT_RS01590.
- Phosphoenolpyruvate [cytosol] + D-Fructose [extracellular space] ⇌ Pyruvate [cytosol] + D-fructose-1-phosphate [cytosol]. D-fructose transport via PEP:Pyr PTS, encoded by MEPCIT_RS01590.
- Phosphoenolpyruvate [cytosol] + D-Mannitol [extracellular space] ⇌ Pyruvate [cytosol] + D-mannitol-1-phosphate [cytosol]. mannitol transport via PEP:Pyr PTS, encoded by MEPCIT_RS01590.
- Phosphoenolpyruvate [cytosol] + Maltose [extracellular space] ⇌ Pyruvate [cytosol] + maltose-6-phosphate [cytosol]. maltose transport via PEP:Pyr PTS, encoded by MEPCIT_RS01590.
- Phosphoenolpyruvate [cytosol] + Sucrose [extracellular space] ⇌ Pyruvate [cytosol] + 6-Phosphosucrose [cytosol]. sucrose transport via PEP:Pyr PTS, encoded by MEPCIT_RS01590.
- Phosphoenolpyruvate [cytosol] + Dulcose [extracellular space] ⇌ Pyruvate [cytosol] + Galactitol 1-phosphate [cytosol]. Galactitol transport via PEP:Pyr PTS, encoded by MEPCIT_RS01590.
- Phosphoenolpyruvate [cytosol] + N-Acetyl-D-glucosamine [extracellular space] ⇌ Pyruvate [cytosol] + N-Acetyl-D-glucosamine 6-phosphate [cytosol]. N-Acetyl-D-glucosamine transport via PEP:Pyr PTS, encoded by MEPCIT_RS01590.
- Phosphoenolpyruvate [cytosol] + Ursin [extracellular space] ⇌ Pyruvate [cytosol] + Arbutin-6P [cytosol]. arbutin transport via PEP:Pyr PTS, encoded by MEPCIT_RS01590.
- Phosphoenolpyruvate [cytosol] + Sorbitol [extracellular space] ⇌ Pyruvate [cytosol] + Sorbitol 6-phosphate [cytosol]. D-sorbitol transport via PEP:Pyr PTS, encoded by MEPCIT_RS01590.
- Phosphoenolpyruvate [cytosol] + D-Mannose [extracellular space] ⇌ Pyruvate [cytosol] + D-mannose-6-phosphate [cytosol]. D-mannose transport via PEP:Pyr PTS, encoded by MEPCIT_RS00795 or (MEPCIT_RS00805 and MEPCIT_RS00800 and MEPCIT_RS01590).
- D-Glucose [extracellular space] + Phosphoenolpyruvate [cytosol] ⇌ Pyruvate [cytosol] + D-glucose-6-phosphate [cytosol]. D-glucose transport via PEP:Pyr PTS, encoded by MEPCIT_RS01590.
- Phosphoenolpyruvate [cytosol] + TRHL [extracellular space] ⇌ Pyruvate [cytosol] + Trehalose 6-phosphate [cytosol]. trehalose transport via PEP:Pyr PTS, encoded by MEPCIT_RS01590.
- Mn2+ [extracellular space] + H+ [extracellular space] → Mn2+ [cytosol] + H+ [cytosol]. manganese transport in via proton symport (EC 2.A.55.-.-), no gene assigned.